L-citrulline degradation

Organism: Brassica rapa FPsc
Source: Brapa_fpscCyc enzyme list, placed on PMN pathways by enzyme name (computationally predicted pathway/genome database)

Identifier: CITRULLINE-DEG-PWY
Pathway class: Other Amino Acid Degradation
Evidence in the reference record: computational

Summary (from the reference record of this pathway):
General background: The citrulline degradation pathway is widely distributed among prokaryotic organisms but occurs also in eukaryotic organisms, often associated with the degradation of arginine into citrulline (e.g. arginine degradation VI (arginase 2 pathway)). About the pathway: The enzymes of this pathway, as well as arginine deiminase, have also been found in Arabidopsis thaliana, and it was shown that Arabidopsis chloroplasts can metabolize arginine and citrulline all the way to CO2. However, since Arabidopsis rarely encounters exogenous citrulline, it is thought that in this organism the pathway may serve as a means for extracting nitrogen from endogenous sources [PMID 8278506]. Organisms that employ this pathway use the enzyme ornithine carbamoyltransferase to convert L-citrulline to L-ornithine and carbamoyl-phosphate. The latter is then broken into ammonia and CO2 in an ATP-forming reaction, catalyzed by the enzyme carbamate kinase. The ornithine carbamoyltransferase (OTC) has been identified from a T-DNA-tagged mutant of Arabidopsis and has been shown to be encoded by a gene that overlaps with another, unrelated gene (AUL1), one of the rare cases of gene convergence observed in Arabidopsis [PMID 10561504]. Ornithine carbamoyltransferase has also been cloned from other plant sources such as Pisum sativum [PMID 8914525] and Canavalia lineata [PMID 10987149] [PMID 11575720].

Reactions in order:
1. H+ + L-citrulline + phosphate <=> L-ornithine + carbamoyl phosphate (EC 2.1.3.3; ORNCARBAMTRANSFER-RXN)
   enzyme: ornithine carbamoyltransferase, encoded by Brara.G02230
2. carbamoyl phosphate + ADP <=> carbamate + ATP (EC 2.7.2; RXN-14196)
   enzyme: carbamate kinase, encoded by Brara.I02858, Brara.G02890, Brara.B01864
3. carbamate + 2 H+ => CO2 + ammonium (EC 4.2.1.104; RXN0-5222; spontaneous)

Genes (4): Brara.G02230, Brara.I02858, Brara.G02890, Brara.B01864
